Organism: Mus musculus
Source: Rat Genome Database disease ontology annotations
Evidence codes: ISO sequence orthology

Genes annotated directly (2):
- Itpr1 (inositol 1,4,5-trisphosphate receptor 1): ISO from CTD; ISO from OMIM; ISO from ClinVar PMID:10664581
- Pax6 (paired box 6): ISO from ClinVar PMID:25741868

Disease: Gillespie syndrome
A syndrome characterized by iris hypoplasia, congenital hypotonia, cerebellar hypoplasia, variably cognitive impairment, and ataxia that has material basis in heterozygous, homozygous, or compound heterozygous mutation in the ITPR1 gene on chromosome 3p26.1.
Identifier: DOID:0111578
Synonyms: aniridia, cerebellar ataxia, and mental deficiency; aniridia, cerebellar ataxia, and mental retardation; aniridia-cerebellar ataxia-intellectual disability syndrome; aniridia, cerebellar ataxia, mental deficiency; GLSP; partial aniridia-cerebellar ataxia-mental retardation
Parent terms: is a autosomal genetic disease; is a cerebellar ataxia; is a intellectual disability; is a aniridia; is a syndrome
